Cell division > cell cycle organisation > sister chromatid separation > cohesin regulator complex > component SMC3/TTN7
Glycine max, MapMan bin assignment (MapMan store resource 533)

Identifier: 13.2.5.1.2
Parent bin: Cell division > cell cycle organisation > sister chromatid separation > cohesin regulator complex

Genes assigned to this bin (2):
- LOC100779503 (structural maintenance of chromosomes protein 3)
- LOC100810448 (structural maintenance of chromosomes protein 3)
